# protein > postranslational modification > kinase;protein > postranslational modification;PS > lightreaction

Organism: Chlamydomonas reinhardtii
Source: MapMan bin assignment (MapMan 3, JGI v5.5)

protein > postranslational modification > kinase;protein > postranslational modification;PS > lightreaction > state transition (1):
- CHLRE_02g120250v5 (uncharacterized protein)

Parent bin: protein > postranslational modification > kinase;protein > postranslational modification;PS
Child terms with annotated genes: protein > postranslational modification > kinase;protein > postranslational modification;PS > lightreaction > state transition (1)
